Organism: Pandoraea morbifera. Proteins placed by automatic annotation (unreviewed entries).

Member: ureidoglycolate lyase (EC 4.3.2.3). Genes: allA (PMO31116_00002, A0A5E4R6K9), allA (PMO31116_04629, A0A5E4YQ24)
  (S)-ureidoglycolate = urea + glyoxylate [RHEA:11304]

Pathway: (S)-allantoin degradation (nitrogen metabolism) in Pandoraea morbifera.
